Organism: Aspergillus fumigatiaffinis. Proteins placed by automatic annotation (unreviewed entries).

Sub-pathway: acetoacetate from (S)-3-hydroxy-3-methylglutaryl-CoA
Step 1 of 1: hydroxymethylglutaryl-CoA lyase (EC 4.1.3.4). Genes: CNMCM6805_007187 (A0A8H4H7V9), CNMCM6805_000969 (A0A8H4LYW7)
  (3S)-3-hydroxy-3-methylglutaryl-CoA = acetoacetate + acetyl-CoA [RHEA:24404]

Pathway: (S)-3-hydroxy-3-methylglutaryl-CoA degradation (metabolic intermediate metabolism) in Aspergillus fumigatiaffinis.
